Cell cycle organisation > mitosis and meiosis > meiotic recombination > meiotic crossover > class II interference-insensitive crossover pathway > MUS81-dependent pathway > MUS81-EME1 Holliday junction cleavage heterodimer > component EME1
Setaria italica, MapMan bin assignment (PLAZA 5.0)

Identifier: 13.3.5.5.2.1.1.2
Parent bin: Cell cycle organisation > mitosis and meiosis > meiotic recombination > meiotic crossover > class II interference-insensitive crossover pathway > MUS81-dependent pathway > MUS81-EME1 Holliday junction cleavage heterodimer

Genes assigned to this bin (1):
- Seita.7G262600
